Teichoic acid biosynthesis - Blastochloris tepida
KEGG pathway blag00552
Organism: Blastochloris tepida (Prokaryotes > Bacteria > Alphaproteobacteria > Blastochloris)
Genes are placed on KEGG's reference pathway by orthology. The organism may not use every step.
Class: Metabolism > Glycan biosynthesis and metabolism

[Reactions]
- di-trans,poly-cis-Undecaprenyl diphosphate => di-trans,poly-cis-Undecaprenyl phosphate. di-trans,poly-cis-Undecaprenyl diphosphate + H2O <=> di-trans,poly-cis-Undecaprenyl phosphate + Orthophosphate (R05627, EC 3.6.1.27). Catalysed by undecaprenyl-diphosphatase: uppP1 (BLTE_07770).
- N-Acetyl-alpha-D-glucosaminyl-diphospho-ditrans,octacis-undecaprenol + UDP-N-acetyl-D-mannosamine => N-Acetyl-beta-D-mannosaminyl-(1->4)-N-acetyl-alpha-D-glucosaminyl-diphospho-ditrans,octacis-undecaprenol. UDP-N-acetyl-D-mannosamine + N-Acetyl-alpha-D-glucosaminyl-diphospho-ditrans,octacis-undecaprenol <=> N-Acetyl-beta-D-mannosaminyl-(1->4)-N-acetyl-alpha-D-glucosaminyl-diphospho-ditrans,octacis-undecaprenol + UDP (R06129, EC 2.4.1.187). Catalysed by N-acetylglucosaminyldiphosphoundecaprenol N-acetyl-beta-D-mannosaminyltransferase: BLTE_18280.
